RNA polymerase - Cupriavidus pauculus
KEGG pathway cpau03020
Organism: Cupriavidus pauculus (Prokaryotes > Bacteria > Betaproteobacteria > Cupriavidus)
Projected from a reference pathway through KEGG orthologs, so not all of it need apply to this organism.
Class: Genetic Information Processing > Transcription

## Genes
rpoB (EHF44_06635): DNA-directed RNA polymerase subunit beta [K03043; EC 2.7.7.6]
rpoC (EHF44_06640): DNA-directed RNA polymerase subunit beta' [K03046; EC 2.7.7.6]
EHF44_06835: DNA-directed RNA polymerase subunit alpha [K03040; EC 2.7.7.6]
EHF44_18135: DNA-directed RNA polymerase subunit omega [K03060; EC 2.7.7.6]
